Organism: Actinotalea bogoriensis 69B4 = DSM 16987. Proteins placed by automatic annotation (unreviewed entries).

Sub-pathway: adenosylcobalamin from cob(II)yrinate a,c-diamide
Step 2 of 7: corrinoid adenosyltransferase (EC 2.5.1.17). Genes: N869_14275 (A0A0A0BZN3)
  2 cob(II)yrinate a,c diamide + reduced [electron-transfer flavoprotein] + 2 ATP = 2 adenosylcob(III)yrinate a,c-diamide + 2 triphosphate + oxidized [electron-transfer flavoprotein] + 3 H(+) [RHEA:11528]
  2 cob(II)alamin + reduced [electron-transfer flavoprotein] + 2 ATP = 2 adenosylcob(III)alamin + 2 triphosphate + oxidized [electron-transfer flavoprotein] + 3 H(+) [RHEA:28671]

Pathway: adenosylcobalamin biosynthesis (cofactor biosynthesis) in Actinotalea bogoriensis 69B4 = DSM 16987.
